Bacteriochlorophyll biosynthesis in Rhodobium orientis

Class: Porphyrin-containing compound metabolism. Proteins placed by automatic annotation (unreviewed entries).

Member: magnesium chelatase (EC 6.6.1.1). Genes: bchI (CH339_08830, A0A327JQX3)
  protoporphyrin IX + Mg(2+) + ATP + H2O = Mg-protoporphyrin IX + ADP + phosphate + 3 H(+) [RHEA:13961]
Other members. Genes: bchY (CH339_08775, A0A327JQW3), bchZ (CH339_08770, A0A327JQX9)
